Aeromonas_bestiarum_S25_bc25_testmultiplegenomes (TheMEMOLab/SalmonMicrobialGenomeAtlas_SMGA): Peptidoglycan biosynthesis
Organism: Aeromonas bestiarum
7 reactions and 5 genes.
The model file names no subsystems; reactions are grouped by the subsystem or pathway that their identifiers have in BiGG, VMH, KEGG or MetaCyc, so a group may be only a fragment of its pathway.

reaction | equation | compartment | EC | gene rule | PMID
UDP N acetylmuramoyl L alanyl D glutamyl L lysine alanyl D alanine | ATP + D-Alanyl-D-alanine + UDP-N-acetylmuramoyl-L-alanyl-gamma-D-glutamyl-L-lysine -> H+ + ADP + Phosphate + UDP-N-acetylmuramoyl-L-alanyl-gamma-D-glutamyl-L-lysyl-D-alanyl-D-alanine | cytosol | 6.3.2.10 | Aeromonas_bestiarum_S25_bc25__testmultiplegenomes.RAST.CDS.609 | -
UDPMurAcoyl L Ala D gamma Glu L Lys D Ala D Ala undecaprenyl phosphate phospho N acetylmuramoyl pentapeptide transferase | UDP-N-acetylmuramoyl-L-alanyl-gamma-D-glutamyl-L-lysyl-D-alanyl-D-alanine + Undecaprenyl phosphate <-> UMP + Undecaprenyl-diphospho-N-acetylmuramoyl-L-alanyl-gamma-D-glutamyl-L-lysyl-D-alanyl-D-alanine | cytosol | 2.7.8.13 | Aeromonas_bestiarum_S25_bc25__testmultiplegenomes.RAST.CDS.610 | -
UDP N acetyl D glucosamine N acetyl alpha D muramyloyl L Ala gamma D Glu L Lys D Ala D Ala diphosphoundecaprenol 4 beta N acetylglucosaminlytransferase | UDP-N-acetyl-D-glucosamine + Undecaprenyl-diphospho-N-acetylmuramoyl-L-alanyl-gamma-D-glutamyl-L-lysyl-D-alanyl-D-alanine <-> UDP + Undecaprenyl-diphospho-N-acetylmuramoyl-(N-acetylglucosamine)-L-alanyl-gamma-D-glutamyl-L-lysyl-D-alanyl-D-alanine | cytosol | 2.4.1.227 | Aeromonas_bestiarum_S25_bc25__testmultiplegenomes.RAST.CDS.613 | -
Undecaprenyl diphospho N acetylmuramoyl N acetylglucosamine L alanyl gamma D glutamyl L lysyl D alanyl D alanine ammonia ligase ADP forming | ATP + Ammonium + Undecaprenyl-diphospho-N-acetylmuramoyl-(N-acetylglucosamine)-L-alanyl-gamma-D-glutamyl-L-lysyl-D-alanyl-D-alanine -> H+ + ADP + Phosphate + Undecaprenyl-diphospho-N-acetylmuramoyl-(N-acetylglucosamine)-L-alanyl-D-isoglutaminyl-L-lysyl-D-alanyl-D-alanine | cytosol | 6.3.5.- | Aeromonas_bestiarum_S25_bc25__testmultiplegenomes.RAST.CDS.4660 | -
UDP N acetylmuramoyl L alanyl gamma D glutamyl meso 2 6 diaminopimeloyl D alanyl D alanine undecaprenyl phosphate phospho N acetylmuramoyl pentapeptide transferase | UDP-N-acetylmuramoyl-L-alanyl-D-glutamyl-meso-2,6-diaminopimeloyl-D-alanyl-D-alanine + Undecaprenyl phosphate <-> UMP + Undecaprenyl-diphospho-N-acetylmuramoyl-L-alanyl-D-glutamyl-meso-2,6-diaminopimeloyl-D-alanyl-D-alanine | cytosol | 2.7.8.13 | Aeromonas_bestiarum_S25_bc25__testmultiplegenomes.RAST.CDS.610 | -
UDP N acetyl D glucosamine undecaprenyl diphospho N acetylmuramoyl L alanyl gamma D glutamyl meso 2 6 diaminopimeloyl D alanyl D alanine 4 beta N acetylglucosaminlytransferase | UDP-N-acetyl-D-glucosamine + Undecaprenyl-diphospho-N-acetylmuramoyl-L-alanyl-D-glutamyl-meso-2,6-diaminopimeloyl-D-alanyl-D-alanine <-> UDP + Undecaprenyl-diphospho-N-acetylmuramoyl-(N-acetylglucosamine)-L-ala-D-glu-meso-2,6-diaminopimeloyl-D-ala-D-ala | cytosol | 2.4.1.227 | Aeromonas_bestiarum_S25_bc25__testmultiplegenomes.RAST.CDS.613 | -
undecaprenyl diphosphate phosphohydrolase | H2O + Undecaprenyl diphosphate -> 2 H+ + Phosphate + Undecaprenyl phosphate | cytosol | 3.6.1.27 | Aeromonas_bestiarum_S25_bc25__testmultiplegenomes.RAST.CDS.348 | -

Genes: Aeromonas_bestiarum_S25_bc25__testmultiplegenomes.RAST.CDS.609, Aeromonas_bestiarum_S25_bc25__testmultiplegenomes.RAST.CDS.4660, Aeromonas_bestiarum_S25_bc25__testmultiplegenomes.RAST.CDS.613, Aeromonas_bestiarum_S25_bc25__testmultiplegenomes.RAST.CDS.348, Aeromonas_bestiarum_S25_bc25__testmultiplegenomes.RAST.CDS.610